# Proteasome - Streptomyces lydicus A02
KEGG pathway sld03050
Organism: Streptomyces lydicus A02 (Prokaryotes > Bacteria > Actinomycetota > Streptomyces)
The steps and any description are KEGG's general ones. This genome's genes are matched to them by orthology.
Class: Genetic Information Processing > Folding, sorting and degradation

Genes:
- T261_6596: Proteasome-associated ATPase [K13527]
- T261_6601: Proteasome subunit alpha [K03432; EC 3.4.25.1]
- T261_6600: Proteasome subunit beta 2 [K03433; EC 3.4.25.1]
